# Lipid metabolism > glycerolipid biosynthesis > phosphatidylcholine > phosphotidyl-base N-methyltransferase

Organism: Setaria italica
Source: MapMan bin assignment (PLAZA 5.0)

Genes assigned to this bin (1):
- Seita.1G230400

Identifier: 5.2.5.2
Parent bin: Lipid metabolism > glycerolipid biosynthesis > phosphatidylcholine
